Organism: Paenibacillus lautus. Proteins placed by automatic annotation (unreviewed entries).

Sub-pathway: alpha-ribazole from 5,6-dimethylbenzimidazole
Step 1 of 2: nicotinate-nucleotide--dimethylbenzimidazole phosphoribosyltransferase (EC 2.4.2.21). Genes: cobT (D5F53_04085, A0A385TFP7)
  5,6-dimethylbenzimidazole + nicotinate beta-D-ribonucleotide = alpha-ribazole 5'-phosphate + nicotinate + H(+) [RHEA:11196]

Pathway: alpha-ribazole biosynthesis (nucleoside biosynthesis) in Paenibacillus lautus.
